Siroheme biosynthesis in Amycolatopsis japonica

Class: Porphyrin-containing compound metabolism. Proteins placed by automatic annotation (unreviewed entries).

Sub-pathway: sirohydrochlorin from precorrin-2
Step 1 of 1: precorrin-2 dehydrogenase (EC 1.3.1.76). Genes: AJAP_20585 (A0A075UVB0)
  precorrin-2 + NAD(+) = sirohydrochlorin + NADH + 2 H(+) [RHEA:15613]
